AGORA2 Lactobacillus casei ERR2221237: Folate metabolism
Organism: Lactobacillus casei ERR2221237
13 reactions and 6 genes.
Reactions are grouped by the subsystem they have in other AGORA2 strains.

reaction | equation | compartment | EC | gene rule | PMID
alkaline phosphatase (Dihydroneopterin) | 7,8-dihydroneopterin 3-triphosphate(4-) + 3 H2O => Dihydroneopterin + 2 H+ + 3 phosphate | cytoplasm | 3.1.3.1 | - | -
dihydroneopterin aldolase | Dihydroneopterin => 2-Amino-4-hydroxy-6-hydroxymethyl-7,8-dihydropteridine + glycolaldehyde | cytoplasm | 4.1.2.25 | - | -
dihydropteroate synthase | 2-Amino-4-hydroxy-6-hydroxymethyl-7,8-dihydropteridine + 4-Aminobenzoate => Dihydropteroate + H2O | cytoplasm | 2.5.1.15 | - | -
dihydrofolate synthase | ATP + Dihydropteroate + L-glutamate => ADP + 7,8-Dihydrofolate + H+ + phosphate | cytoplasm | 6.3.2.12 | ERR2221237.contigs.RAST.CDS.3090 and ERR2221237.contigs.RAST.CDS.3090 | -
dihydrofolate reductase | 7,8-Dihydrofolate + NADP+ <=> Folate + NADPH | cytoplasm | 1.5.1.3 | ERR2221237.contigs.RAST.CDS.2963 | -
Dihydrofolate Reductase | 7,8-Dihydrofolate + H+ + NADPH <=> NADP+ + 5,6,7,8-Tetrahydrofolate | cytoplasm | 1.5.1.3 | ERR2221237.contigs.RAST.CDS.2963 | -
TetrahydrofolateL-glutamate gamma-ligase (ADP-forming) | ATP + L-glutamate + 5,6,7,8-Tetrahydrofolate => ADP + H+ + phosphate + Tetrahydrofolyl-[Glu](2) | cytoplasm | 6.3.2.17 | ERR2221237.contigs.RAST.CDS.3090 and ERR2221237.contigs.RAST.CDS.3090 | -
Formate-Tetrahydrofolate Ligase | ATP + Formate + 5,6,7,8-Tetrahydrofolate => 10-Formyltetrahydrofolate + ADP + phosphate | cytoplasm | 6.3.2.17 | ERR2221237.contigs.RAST.CDS.2884 | -
Folylpolyglutamate Synthetase (10Fthf) | 10-Formyltetrahydrofolate + ATP + 4 L-glutamate => 10-formyltetrahydrofolate-[Glu](5) + ADP + 3 H2O + H+ + phosphate | cytoplasm | 6.3.2.17 | ERR2221237.contigs.RAST.CDS.3090 and ERR2221237.contigs.RAST.CDS.3090 | -
Methenyltetrahydrofolate Cyclohydrolase | H2O + 5,10-Methenyltetrahydrofolate <=> 10-Formyltetrahydrofolate + H+ | cytoplasm | 3.5.4.9 | ERR2221237.contigs.RAST.CDS.2884 or (ERR2221237.contigs.RAST.CDS.1321 and ERR2221237.contigs.RAST.CDS.1321) | -
5-Formethyltetrahydrofolate Cyclo-Ligase | 5-formyltetrahydrofolate(2-) + ATP => ADP + 5,10-Methenyltetrahydrofolate + phosphate | cytoplasm | 6.3.3.2 | ERR2221237.contigs.RAST.CDS.2228 | -
Methylenetetrahydrofolate Dehydrogenase (NADP) | 5,10-Methylenetetrahydrofolate + NADP+ <=> 5,10-Methenyltetrahydrofolate + NADPH | cytoplasm | 1.5.1.5 | ERR2221237.contigs.RAST.CDS.1321 and ERR2221237.contigs.RAST.CDS.1321 | -
methylenetetrahydrofolate reductase NADPH2 | 5-Methyltetrahydrofolate + NADP+ <=> 2 H+ + 5,10-Methylenetetrahydrofolate + NADPH | cytoplasm | 1.5.1.20 | ERR2221237.contigs.RAST.CDS.276 | -

Genes: ERR2221237.contigs.RAST.CDS.2963, ERR2221237.contigs.RAST.CDS.3090, ERR2221237.contigs.RAST.CDS.2228, ERR2221237.contigs.RAST.CDS.2884, ERR2221237.contigs.RAST.CDS.276, ERR2221237.contigs.RAST.CDS.1321